# Lysine degradation - Veillonella atypica
KEGG pathway vat00310
Organism: Veillonella atypica (Prokaryotes > Bacteria > other Bacillota > Veillonella)
The steps and any description are KEGG's general ones. This genome's genes are matched to them by orthology.
Class: Metabolism > Amino acid metabolism

Reactions
- D-Lysine <=> 6-Amino-2-oxohexanoate. D-Lysine + 2-Oxo acid <=> 6-Amino-2-oxohexanoate + D-Amino acid (R02851, EC 2.6.1.21). Catalysed by D-alanine transaminase: B7L28_02230.
- 4-Trimethylammoniobutanal => 4-Trimethylammoniobutanoate. 4-Trimethylammoniobutanal + NAD+ + H2O <=> 4-Trimethylammoniobutanoate + NADH + H+ (R03283, EC 1.2.1.3). Catalysed by aldehyde dehydrogenase (NAD+): B7L28_07005.
